Organism: Legionella drancourtii LLAP12. Proteins placed by automatic annotation (unreviewed entries).

Sub-pathway: L-glutamate from L-proline
Step 2 of 2: L-glutamate gamma-semialdehyde dehydrogenase (EC 1.2.1.88); proline dehydrogenase (EC 1.5.5.2). Genes: LDG_9014 (G9EUL6)
  L-glutamate 5-semialdehyde + NAD(+) + H2O = L-glutamate + NADH + 2 H(+) [RHEA:30235]
  L-proline + a quinone = (S)-1-pyrroline-5-carboxylate + a quinol + H(+) [RHEA:23784]

Pathway: L-proline degradation into L-glutamate (amino-acid degradation) in Legionella drancourtii LLAP12.
